Alpha-ribazole biosynthesis in Desulfuromonas soudanensis

Class: Nucleoside biosynthesis. Proteins placed by automatic annotation (unreviewed entries).

Sub-pathway: alpha-ribazole from 5,6-dimethylbenzimidazole
Step 1 of 2: nicotinate-nucleotide--dimethylbenzimidazole phosphoribosyltransferase (EC 2.4.2.21). Genes: cobT (DSOUD_0614, A0A0M4CYG7)
  5,6-dimethylbenzimidazole + nicotinate beta-D-ribonucleotide = alpha-ribazole 5'-phosphate + nicotinate + H(+) [RHEA:11196]
